# Valine, leucine and isoleucine degradation - Ignatzschineria larvae
KEGG pathway ilv00280
Organism: Ignatzschineria larvae (Prokaryotes > Bacteria > other Gammaproteobacteria > Ignatzschineria)
Genes are placed on KEGG's reference pathway by orthology. The organism may not use every step.
Only part of this genome's gene assignments is listed here.
Class: Metabolism > Amino acid metabolism

## Reactions
* Enzyme N6-(dihydrolipoyl)lysine => Enzyme N6-(lipoyl)lysine. Enzyme N6-(dihydrolipoyl)lysine + NAD+ <=> Enzyme N6-(lipoyl)lysine + NADH + H+ (R07618, EC 1.8.1.4). Catalysed by dihydrolipoyl dehydrogenase: lpdA (WMO13_00980), lpdA (WMO13_08680).
* L-3-Aminoisobutanoate <=> (S)-Methylmalonate semialdehyde. L-3-Aminoisobutanoate + 2-Oxoglutarate <=> (S)-Methylmalonate semialdehyde + L-Glutamate (R04188, EC 2.6.1.22). Catalysed by 4-aminobutyrate aminotransferase / (S)-3-amino-2-methylpropionate transaminase / 5-aminovalerate transaminase: WMO13_05435.
